Adenosylcobalamin biosynthesis in Brevibacillus laterosporus

Class: Cofactor biosynthesis. Proteins placed by automatic annotation (unreviewed entries).

Sub-pathway: cob(II)yrinate a,c-diamide from sirohydrochlorin (anaerobic route)
Step 6 of 10: cobalt-precorrin-5B (C(1))-methyltransferase (EC 2.1.1.195). Genes: cbiD (EEL30_12445, A0A518V7U6)
  Co-precorrin-5B + S-adenosyl-L-methionine = Co-precorrin-6A + S-adenosyl-L-homocysteine [RHEA:26285]
Step 10 of 10: cobyrinate a,c-diamide synthase (glutamine-hydrolyzing) (EC 6.3.5.11). Genes: cbiA (EEL30_12470, A0A518V7W3)
  cob(II)yrinate + 2 L-glutamine + 2 ATP + 2 H2O = cob(II)yrinate a,c diamide + 2 L-glutamate + 2 ADP + 2 phosphate + 2 H(+) [RHEA:26289]

Sub-pathway: adenosylcobalamin from cob(II)yrinate a,c-diamide
Step 2 of 7: corrinoid adenosyltransferase (EC 2.5.1.17). Genes: EEL30_10140 (A0A502IVH3)
  2 cob(II)yrinate a,c diamide + reduced [electron-transfer flavoprotein] + 2 ATP = 2 adenosylcob(III)yrinate a,c-diamide + 2 triphosphate + oxidized [electron-transfer flavoprotein] + 3 H(+) [RHEA:11528]
  2 cob(II)alamin + reduced [electron-transfer flavoprotein] + 2 ATP = 2 adenosylcob(III)alamin + 2 triphosphate + oxidized [electron-transfer flavoprotein] + 3 H(+) [RHEA:28671]
Step 5 of 7: adenosylcobinamide-phosphate guanylyltransferase (EC 2.7.7.62); adenosylcobinamide kinase (EC 2.7.1.156). Genes: EEL30_17935 (A0A502IT22)
  adenosylcob(III)inamide phosphate + GTP + H(+) = adenosylcob(III)inamide-GDP + diphosphate [RHEA:22712]
  adenosylcob(III)inamide + GTP = adenosylcob(III)inamide phosphate + GDP + H(+) [RHEA:15765]
  adenosylcob(III)inamide + ATP = adenosylcob(III)inamide phosphate + ADP + H(+) [RHEA:15769]
Step 7 of 7: adenosylcobinamide-GDP ribazoletransferase (EC 2.7.8.26). Genes: cobS (EEL30_17940, A0A518VAJ2)
  alpha-ribazole + adenosylcob(III)inamide-GDP = adenosylcob(III)alamin + GMP + H(+) [RHEA:16049]
  alpha-ribazole 5'-phosphate + adenosylcob(III)inamide-GDP = adenosylcob(III)alamin 5'-phosphate + GMP + H(+) [RHEA:23560]

Not placed at a step:
Member: threonine-phosphate decarboxylase (EC 4.1.1.81). Genes: EEL30_17930 (A0A502IQB0)
  O-phospho-L-threonine + H(+) = (R)-1-aminopropan-2-yl phosphate + CO2 [RHEA:11492]
Other members. Genes: EEL30_12440 (A0A502IFJ5), cobI (EEL30_12455, A0A502IHQ4), cobM (EEL30_12460, A0A502II40), cbiN (EEL30_12490, A0A502IJM1), cobK (EEL30_12435, A0A502IJN2), cbiE (EEL30_12450, A0A518V7Q7), cbiM (EEL30_12485, A0A518V7Q8), cobJ (EEL30_12425, A0A518V7R7), cobQ (EEL30_12480, A0A518V7S5), cobD (EEL30_17955, A0A518VAK9)
